MapMan bin: Cytoskeleton > actin and tubulin folding > CCT chaperonin folding complex > CCT8 theta subunit
Species: Chondrus crispus
Database: MapMan bin assignment (Mercator4 X4, Ensembl Plants 39)
Identifier: 20.3.1.8
Parent bin: Cytoskeleton > actin and tubulin folding > CCT chaperonin folding complex

Genes assigned to this bin (1):
- CHC_T00007622001 (hypothetical protein)
